L-rhamnose degradation in Catonella morbi ATCC 51271

Class: Carbohydrate degradation. Proteins placed by automatic annotation (unreviewed entries).

Sub-pathway: glycerone phosphate from L-rhamnose
Step 3 of 3: rhamnulose-1-phosphate aldolase (EC 4.1.2.19). Genes: rhaD (GCWU0000282_002826, V2Y1Q1)
  L-rhamnulose 1-phosphate = (S)-lactaldehyde + dihydroxyacetone phosphate [RHEA:19689]
